Organism: Lonicera japonica
Source: MapMan bin assignment (PLAZA 5.0)

Genes assigned to this bin (1):
- Lj5A154G73

MapMan bin: Protein modification > phosphorylation > CMGC protein kinase superfamily > CDK protein kinase families > protein kinase (CDKD/CDK7)
Identifier: 18.4.3.1.4
Parent bin: Protein modification > phosphorylation > CMGC protein kinase superfamily > CDK protein kinase families
